Pathway: Porphyrin metabolism - Aquitalea magnusonii
KEGG pathway amah00860
Organism: Aquitalea magnusonii (Prokaryotes > Bacteria > Betaproteobacteria > Aquitalea)
The steps and any description are KEGG's general ones. This genome's genes are matched to them by orthology.
Class: Metabolism > Metabolism of cofactors and vitamins

Porphyrins are a group of chemical compounds with the backbone ring structure consisting of four linked pyrrole units. Metal complexes of porphyrins, as well as those of corrinoids with the one-carbon shorter ring structure, play important biological roles. They include iron-containing heme, magnesium-containing chlorophyll, nickel-containing coenzyme F430 and cobalt-containing cobamide (such as vitamin B12 coenzyme) as shown in this map.

Heme biosynthesis, plants and bacteria, glutamate => heme (module M00121, complete in this genome):
Step 1: L-Glutamate => L-Glutamyl-tRNA(Glu). tRNA(Glu) + L-Glutamate + ATP <=> L-Glutamyl-tRNA(Glu) + Diphosphate + AMP (R05578, EC 6.1.1.17). Catalysed by glutamyl-tRNA synthetase: DLM_2505.
Step 2: L-Glutamyl-tRNA(Glu) => (S)-4-Amino-5-oxopentanoate. L-Glutamyl-tRNA(Glu) + NADPH + H+ <=> (S)-4-Amino-5-oxopentanoate + tRNA(Glu) + NADP+ (R04109, EC 1.2.1.70). Catalysed by glutamyl-tRNA reductase: DLM_4054.
Step 3: (S)-4-Amino-5-oxopentanoate => 5-Aminolevulinate. 5-Aminolevulinate <=> (S)-4-Amino-5-oxopentanoate (R02272, EC 5.4.3.8). Catalysed by glutamate-1-semialdehyde 2,1-aminomutase: DLM_3378, DLM_3998, DLM_1852.
Step 4: 5-Aminolevulinate => Porphobilinogen. 2 5-Aminolevulinate <=> Porphobilinogen + 2 H2O (R00036, EC 4.2.1.24). Catalysed by porphobilinogen synthase: DLM_3021.
Step 5: Porphobilinogen => Hydroxymethylbilane. 4 Porphobilinogen + H2O <=> Hydroxymethylbilane + 4 Ammonia (R00084, EC 2.5.1.61). Catalysed by hydroxymethylbilane synthase: DLM_4123.
Step 6: Hydroxymethylbilane => Uroporphyrinogen III. Hydroxymethylbilane <=> Uroporphyrinogen III + H2O (R03165, EC 4.2.1.75). Catalysed by uroporphyrinogen-III synthase: DLM_4122.
Step 7: Uroporphyrinogen III => Coproporphyrinogen III. Uroporphyrinogen III <=> Coproporphyrinogen III + 4 CO2 (R03197, EC 4.1.1.37). Catalysed by uroporphyrinogen decarboxylase: DLM_0155.
Step 8: Coproporphyrinogen III => Protoporphyrinogen IX. Coproporphyrinogen III + Oxygen <=> Protoporphyrinogen IX + 2 CO2 + 2 H2O (R03220, EC 1.3.3.3). Catalysed by coproporphyrinogen III oxidase: DLM_3616. Alternatively: Coproporphyrinogen III + 2 S-Adenosyl-L-methionine <=> Protoporphyrinogen IX + 2 CO2 + 2 L-Methionine + 2 5'-Deoxyadenosine (R06895, EC 1.3.98.3). Catalysed by oxygen-independent coproporphyrinogen III oxidase: DLM_4056, DLM_3280.
Step 9: Protoporphyrinogen IX => Protoporphyrin. Protoporphyrinogen IX + 3 Oxygen <=> Protoporphyrin + 3 Hydrogen peroxide (R03222, EC 1.3.3.4). Catalysed by protoporphyrinogen/coproporphyrinogen III oxidase: DLM_3010. Alternatively: Protoporphyrinogen IX + 3 Acceptor <=> Protoporphyrin + 3 Reduced acceptor (R12605, EC 1.3.99.-). Catalysed by protoporphyrinogen IX oxidase: DLM_3995.
Step 10: Protoporphyrin => Heme. Protoporphyrin + Fe2+ <=> Heme + 2 H+ (R00310, EC 4.98.1.1). Catalysed by protoporphyrin/coproporphyrin ferrochelatase: DLM_1800.

Cobalamin biosynthesis, cobyrinate a,c-diamide => cobalamin (module M00122, complete in this genome):
Step 1: Cob(II)yrinate a,c diamide => Adenosyl cobyrinate a,c diamide. 2 ATP + 2 Cob(II)yrinate a,c diamide + [Reduced NADPH---hemoprotein reductase] <=> 2 Triphosphate + 2 Adenosyl cobyrinate a,c diamide + [Oxidized NADPH---hemoprotein reductase] (R12184, EC 2.5.1.17). Catalysed by cob(I)alamin adenosyltransferase: DLM_2292; cob(I)alamin adenosyltransferase: DLM_2226.
Step 2: Adenosyl cobyrinate a,c diamide => Adenosyl cobyrinate hexaamide. Adenosyl cobyrinate a,c diamide + 4 L-Glutamine + 4 ATP + 4 H2O <=> Adenosyl cobyrinate hexaamide + 4 L-Glutamate + 4 Orthophosphate + 4 ADP (R05225, EC 6.3.5.10). Catalysed by adenosylcobyric acid synthase: DLM_2211.
Step 3: Adenosyl cobyrinate hexaamide => Adenosyl cobinamide. ATP + Adenosyl cobyrinate hexaamide + (R)-1-Aminopropan-2-ol <=> ADP + Orthophosphate + Adenosyl cobinamide (R07302, EC 6.3.1.10). Catalysed by cobalamin biosynthesis protein CobC: DLM_2213; adenosylcobinamide-phosphate synthase: DLM_2212, DLM_0190.
Step 4: Adenosyl cobinamide => Adenosyl cobinamide phosphate. Adenosyl cobinamide + ATP <=> Adenosyl cobinamide phosphate + ADP (R05221, EC 2.7.1.156). Catalysed by adenosylcobinamide kinase / adenosylcobinamide-phosphate guanylyltransferase: DLM_3804. Alternatively: Adenosyl cobinamide + GTP <=> Adenosyl cobinamide phosphate + GDP (R06558, EC 2.7.1.156). Catalysed by adenosylcobinamide kinase / adenosylcobinamide-phosphate guanylyltransferase: DLM_3804.
* Alternative to steps 3-4: Adenosyl cobyrinate hexaamide => Adenosyl cobinamide phosphate. Adenosyl cobyrinate hexaamide + D-1-Aminopropan-2-ol O-phosphate + ATP <=> Adenosyl cobinamide phosphate + ADP + Orthophosphate (R06529, EC 6.3.1.10). Catalysed by cobalamin biosynthesis protein CobC: DLM_2213; adenosylcobinamide-phosphate synthase: DLM_2212, DLM_0190.
Step 5: Adenosyl cobinamide phosphate => Adenosine-GDP-cobinamide. Adenosyl cobinamide phosphate + GTP <=> Adenosine-GDP-cobinamide + Diphosphate (R05222, EC 2.7.7.62). Catalysed by adenosylcobinamide kinase / adenosylcobinamide-phosphate guanylyltransferase: DLM_3804.
Step 6: New starting compound: Dimethylbenzimidazole => N1-(5-Phospho-alpha-D-ribosyl)-5,6-dimethylbenzimidazole. Nicotinate D-ribonucleotide + Dimethylbenzimidazole <=> Nicotinate + N1-(5-Phospho-alpha-D-ribosyl)-5,6-dimethylbenzimidazole + H+ (R04148, EC 2.4.2.21). Catalysed by nicotinate-nucleotide--dimethylbenzimidazole phosphoribosyltransferase: DLM_3805.
Step 7: N1-(5-Phospho-alpha-D-ribosyl)-5,6-dimethylbenzimidazole => alpha-Ribazole. N1-(5-Phospho-alpha-D-ribosyl)-5,6-dimethylbenzimidazole + H2O <=> alpha-Ribazole + Orthophosphate (R04594, EC 3.1.3.73). Catalysed by alpha-ribazole phosphatase: DLM_3806.
Step 8: Adenosine-GDP-cobinamide + alpha-Ribazole => Cobamide coenzyme. Cobamide coenzyme + GMP <=> Adenosine-GDP-cobinamide + alpha-Ribazole (R05223, EC 2.7.8.26). Catalysed by adenosylcobinamide-GDP ribazoletransferase: DLM_3807.

Siroheme biosynthesis, glutamyl-tRNA => siroheme (module M00846, complete in this genome):
Step 1: L-Glutamyl-tRNA(Glu) => (S)-4-Amino-5-oxopentanoate. Reaction R04109 (DLM_4054), as in step 2 of module M00121.
Step 2: (S)-4-Amino-5-oxopentanoate => 5-Aminolevulinate. Reaction R02272 (DLM_3378, DLM_3998, DLM_1852), as in step 3 of module M00121.
Step 3: 5-Aminolevulinate => Porphobilinogen. Reaction R00036 (DLM_3021), as in step 4 of module M00121.
Step 4: Porphobilinogen => Hydroxymethylbilane. Reaction R00084 (DLM_4123), as in step 5 of module M00121.
Step 5: Hydroxymethylbilane => Uroporphyrinogen III. Reaction R03165 (DLM_4122), as in step 6 of module M00121.
Step 6: Uroporphyrinogen III => Precorrin 2. 2 S-Adenosyl-L-methionine + Uroporphyrinogen III <=> 2 S-Adenosyl-L-homocysteine + Precorrin 2 (R03194, EC 2.1.1.107). Catalysed by uroporphyrin-III C-methyltransferase / precorrin-2 dehydrogenase / sirohydrochlorin ferrochelatase: DLM_3546; uroporphyrin-III C-methyltransferase: DLM_1921, DLM_2766; uroporphyrin-III C-methyltransferase: DLM_4121.
Step 7: Precorrin 2 => Sirohydrochlorin. Precorrin 2 + NAD+ <=> Sirohydrochlorin + NADH + H+ (R03947, EC 1.3.1.76). Catalysed by uroporphyrin-III C-methyltransferase / precorrin-2 dehydrogenase / sirohydrochlorin ferrochelatase: DLM_3546.
Step 8: Sirohydrochlorin => Siroheme. Siroheme + 2 H+ <=> Fe2+ + Sirohydrochlorin (R02864, EC 4.99.1.4). Catalysed by uroporphyrin-III C-methyltransferase / precorrin-2 dehydrogenase / sirohydrochlorin ferrochelatase: DLM_3546.

Cobalamin biosynthesis, anaerobic, uroporphyrinogen III => sirohydrochlorin => cobyrinate a,c-diamide (module M00924, partly present):
Step 1: Uroporphyrinogen III => Precorrin 2. Reaction R03194 (DLM_3546, DLM_1921, DLM_2766, DLM_4121), as in step 6 of module M00846.
Step 2: Precorrin 2 => Sirohydrochlorin. Reaction R03947 (DLM_3546), as in step 7 of module M00846.
Step 3: Sirohydrochlorin => Cobalt-sirohydrochlorin. Reaction R05807. No gene is listed for this step.
Step 4: Cobalt-sirohydrochlorin => Cobalt-factor III. Cobalt-sirohydrochlorin + S-Adenosyl-L-methionine <=> Cobalt-factor III + S-Adenosyl-L-homocysteine (R05808, EC 2.1.1.151). Catalysed by precorrin-2/cobalt-factor-2 C20-methyltransferase: DLM_2221.
Step 5: Cobalt-factor III => Cobalt-precorrin 4. Reaction R11580. No gene is listed for this step.
Step 6: Cobalt-precorrin 4 => Cobalt-precorrin 5A. Cobalt-precorrin 4 + S-Adenosyl-L-methionine <=> Cobalt-precorrin 5A + S-Adenosyl-L-homocysteine (R05810, EC 2.1.1.271). Catalysed by precorrin-4/cobalt-precorrin-4 C11-methyltransferase: DLM_2222.
Step 7: Cobalt-precorrin 5A => Cobalt-precorrin 5B. Cobalt-precorrin 5A + H2O <=> Cobalt-precorrin 5B + Acetaldehyde (R07772, EC 3.7.1.12). Catalysed by cobalt-precorrin 5A hydrolase: DLM_2223.
Step 8: Cobalt-precorrin 5B => Cobalt-precorrin 6. Cobalt-precorrin 5B + S-Adenosyl-L-methionine <=> Cobalt-precorrin 6 + S-Adenosyl-L-homocysteine (R07773, EC 2.1.1.195). Catalysed by cobalt-precorrin-5B (C1)-methyltransferase: DLM_2220.
Step 9: Cobalt-precorrin 6 => Cobalt-dihydro-precorrin 6. Reaction R05812. No gene is listed for this step.
Step 10: Cobalt-dihydro-precorrin 6 => Cobalt-precorrin 7. Reaction R07774. No gene is listed for this step.
Step 11: Cobalt-precorrin 7 => Cobalt-precorrin 8. Cobalt-precorrin 7 + S-Adenosyl-L-methionine <=> Cobalt-precorrin 8 + S-Adenosyl-L-homocysteine (R07775, EC 2.1.1.289). Catalysed by cobalt-precorrin-7 (C5)-methyltransferase: DLM_2218.
Step 12: Cobalt-precorrin 8 <=> Cobyrinate (R05814, EC 5.4.99.60). Catalysed by precorrin-8X/cobalt-precorrin-8 methylmutase: DLM_2219.
Step 13: Cobyrinate => Cob(II)yrinate a,c diamide. Cobyrinate + 2 L-Glutamine + 2 ATP + 2 H2O <=> Cob(II)yrinate a,c diamide + 2 L-Glutamate + 2 ADP + 2 Orthophosphate (R05815, EC 6.3.5.11). Catalysed by cobyrinic acid a,c-diamide synthase: DLM_2227.

Heme biosynthesis, bacteria, glutamyl-tRNA => coproporphyrin III => heme (module M00926, partly present):
Step 1: L-Glutamyl-tRNA(Glu) => (S)-4-Amino-5-oxopentanoate. Reaction R04109 (DLM_4054), as in step 2 of module M00121.
Step 2: (S)-4-Amino-5-oxopentanoate => 5-Aminolevulinate. Reaction R02272 (DLM_3378, DLM_3998, DLM_1852), as in step 3 of module M00121.
Step 3: 5-Aminolevulinate => Porphobilinogen. Reaction R00036 (DLM_3021), as in step 4 of module M00121.
Step 4: Porphobilinogen => Hydroxymethylbilane. Reaction R00084 (DLM_4123), as in step 5 of module M00121.
Step 5: Hydroxymethylbilane => Uroporphyrinogen III. Reaction R03165 (DLM_4122), as in step 6 of module M00121.
Step 6: Uroporphyrinogen III => Coproporphyrinogen III. Reaction R03197 (DLM_0155), as in step 7 of module M00121.
Step 7: Coproporphyrinogen III => Coproporphyrin III. Coproporphyrinogen III + 3 Oxygen <=> Coproporphyrin III + 3 Hydrogen peroxide (R04178, EC 1.3.3.15). Catalysed by protoporphyrinogen/coproporphyrinogen III oxidase: DLM_3010.
Step 8: Coproporphyrin III => Fe-coproporphyrin III. Fe-coproporphyrin III + 2 H+ <=> Coproporphyrin III + Fe2+ (R11329, EC 4.99.1.9). Catalysed by protoporphyrin/coproporphyrin ferrochelatase: DLM_1800.
Step 9: Fe-coproporphyrin III => Heme. Reaction R11522. No gene is listed for this step.

Further reactions:
* Precorrin 2 => Precorrin 3A. S-Adenosyl-L-methionine + Precorrin 2 <=> S-Adenosyl-L-homocysteine + Precorrin 3A + H+ (R03948, EC 2.1.1.130). Catalysed by precorrin-2/cobalt-factor-2 C20-methyltransferase: DLM_2221.
* Precorrin 4 => Precorrin 5. S-Adenosyl-L-methionine + Precorrin 4 <=> S-Adenosyl-L-homocysteine + Precorrin 5 (R05181, EC 2.1.1.133). Catalysed by precorrin-4/cobalt-precorrin-4 C11-methyltransferase: DLM_2222.
* Precorrin 8X <=> Hydrogenobyrinate (R05177, EC 5.4.99.61). Catalysed by precorrin-8X/cobalt-precorrin-8 methylmutase: DLM_2219.
* Hydrogenobyrinate => Hydrogenobyrinate a,c diamide. Hydrogenobyrinate + 2 L-Glutamine + 2 ATP + 2 H2O <=> Hydrogenobyrinate a,c diamide + 2 Orthophosphate + 2 L-Glutamate + 2 ADP (R05224, EC 6.3.5.9). Catalysed by cobyrinic acid a,c-diamide synthase: DLM_2227.
* Hydrogenobyrinate a,c diamide => Cob(II)yrinate a,c diamide. Hydrogenobyrinate a,c diamide + Cobalt ion + ATP + H2O <=> Cob(II)yrinate a,c diamide + Orthophosphate + ADP + H+ (R05227, EC 6.6.1.2). Catalysed by cobaltochelatase CobN: DLM_2216.
* Siroheme => 12,18-Didecarboxysiroheme. Siroheme <=> 12,18-Didecarboxysiroheme + 2 CO2 (R12000, EC 4.1.1.111). Catalysed by siroheme decarboxylase: DLM_2753, DLM_2752.
* Cob(I)yrinate a,c diamide => Adenosyl cobyrinate a,c diamide. Cob(I)yrinate a,c diamide + ATP <=> Adenosyl cobyrinate a,c diamide + Triphosphate (R05220, EC 2.5.1.17). Catalysed by cob(I)alamin adenosyltransferase: DLM_2292; cob(I)alamin adenosyltransferase: DLM_2226.
* Uroporphyrinogen I => Coproporphyrinogen I. Uroporphyrinogen I <=> Coproporphyrinogen I + 4 CO2 (R04972, EC 4.1.1.37). Catalysed by uroporphyrinogen decarboxylase: DLM_0155.
* Protoporphyrin => Magnesium protoporphyrin. ATP + Protoporphyrin + Magnesium cation + H2O <=> ADP + Orthophosphate + Magnesium protoporphyrin + 2 H+ (R03877, EC 6.6.1.1). Catalysed by magnesium chelatase subunit D: DLM_2217.
* Fe2+ => Fe3+. Oxygen + 4 Fe2+ + 4 H+ <=> 4 Fe3+ + 2 H2O (R00078, EC 1.16.3.1). Catalysed by bacterioferritin: DLM_3420, DLM_3421.
* Heme => Heme O. Heme + H2O + trans,trans-Farnesyl diphosphate <=> Heme O + Diphosphate (R07411, EC 2.5.1.141). Catalysed by heme o synthase: DLM_3716, DLM_0031.
* Heme O => Heme A. Heme O + H2O + 2 Acceptor <=> Heme A + 2 Reduced acceptor (R07412, EC 1.17.99.9). Catalysed by heme a synthase: DLM_3717.
* Heme => Biliverdin-IX-delta + Fe2+. Heme + 3 Reduced acceptor + 3 Oxygen <=> Biliverdin-IX-delta + CO + Fe2+ + 3 Acceptor + 3 H2O (R11816, EC 1.14.99.58). Catalysed by heme oxygenase (biliverdin-IX-beta and delta-forming): DLM_2969; heme oxygenase (biliverdin-IX-beta and delta-forming): DLM_4436.
* Heme => Biliverdin-IX-beta + Fe2+. Heme + 3 Reduced acceptor + 3 Oxygen <=> Biliverdin-IX-beta + CO + Fe2+ + 3 Acceptor + 3 H2O (R11817, EC 1.14.99.58). Catalysed by heme oxygenase (biliverdin-IX-beta and delta-forming): DLM_2969; heme oxygenase (biliverdin-IX-beta and delta-forming): DLM_4436.
* Dihydro-heme d1 => Heme d1. Dihydro-heme d1 + Acceptor <=> Heme d1 + Reduced acceptor (R12698). Catalysed by dihydro-heme d1 dehydrogenase: DLM_2750.
* Cob(I)alamin => Cobamide coenzyme. ATP + Cob(I)alamin <=> Triphosphate + Cobamide coenzyme (R01492, EC 2.5.1.17). Catalysed by cob(I)alamin adenosyltransferase: DLM_2292; cob(I)alamin adenosyltransferase: DLM_2226.
* Cobinamide => Adenosyl cobinamide. ATP + Cobinamide <=> Triphosphate + Adenosyl cobinamide (R07268, EC 2.5.1.17). Catalysed by cob(I)alamin adenosyltransferase: DLM_2292; cob(I)alamin adenosyltransferase: DLM_2226.

Modules complete in this genome:
* Heme biosynthesis, plants and bacteria, glutamate => heme (M00121)
* Cobalamin biosynthesis, cobyrinate a,c-diamide => cobalamin (M00122)
* Siroheme biosynthesis, glutamyl-tRNA => siroheme (M00846)
